XMP biosynthesis via de novo pathway in Geobacter metallireducens GS-15

Class: Purine metabolism. Proteins placed by automatic annotation (unreviewed entries).

Sub-pathway: XMP from IMP
Step 1 of 1: IMP dehydrogenase (EC 1.1.1.205). Genes: guaB (Gmet_2293, Q39TA6)
  IMP + NAD(+) + H2O = XMP + NADH + H(+) [RHEA:11708]
